Pathway: Cobalamin transport and metabolism - Burkholderia dolosa
KEGG pathway bdl04980
Organism: Burkholderia dolosa (Prokaryotes > Bacteria > Betaproteobacteria > Burkholderia)
The steps and any description are KEGG's general ones. This genome's genes are matched to them by orthology.
Class: Organismal Systems > Digestive system

## Interactions and regulation (reference wiring, genes placed by orthology)
  Key: -> activation, -| inhibition, => induced expression, =| repressed expression, --- binding, -+- dissociation, ..> indirect effect, -/- lost interaction, ... state change.
  AK34_2414 [MMAB] -> Cob(II)alamin (binding/association)

## Genes
  AK34_2414: cob(I)alamin adenosyltransferase, putative [K00798; EC 2.5.1.17]
  metH (AK34_190): methionine synthase [K00548; EC 2.1.1.13]
  AK34_191: homocysteine S-methyltransferase family protein [K00548; EC 2.1.1.13]
